Organism: Rattus norvegicus

Ligands in cell-cell communication lists:
1. Efna4: listed by ConnectomeDB2025; inferred from the human pair; PMID 22568954
2. Efnb1 (Ephrin-B1): listed by ConnectomeDB2025; inferred from the human pair; PMID 22568954
3. Efnb2: listed by ConnectomeDB2025; inferred from the human pair; PMID 22568954
4. Efnb3: listed by ConnectomeDB2025; inferred from the human pair; PMID 22568954, 9484836

Receptor: Ephb3